lipid-dependent phytate biosynthesis I (via Ins(1,4,5)P3)

Organism: Setaria italica
Source: SetariaCyc table of 20230103 (computationally predicted pathway/genome database)

Reaction steps:
1. D-myo-inositol (1,4,5)-trisphosphate + ATP => H+ + D-myo-inositol (1,4,5,6)-tetrakisphosphate + ADP (EC 2.7.1.151; 2.7.1.151-RXN)
   enzyme: myo-inositol-1,4,5-trisphosphate 6-kinase, encoded by Seita.1G175900
2. D-myo-inositol (1,4,5,6)-tetrakisphosphate + ATP => H+ + D-myo-inositol 1,3,4,5,6-pentakisphosphate + ADP (EC 2.7.1.151; RXN-7162)
   enzyme: myo-inositol (1,4,5,6)-tetrakisphosphate 3-phosphatase, encoded by Seita.1G175900
3. ATP + D-myo-inositol 1,3,4,5,6-pentakisphosphate => ADP + phytate + H+ (EC 2.7.1.158; RXN-7163)
   enzyme: inositol-1,3,4,5,6-pentakisphosphate 2-kinase, encoded by Seita.3G025600
4. D-myo-inositol (1,4,5,6)-tetrakisphosphate + ATP => H+ + D-myo-inositol (1,2,4,5,6)-pentakisphosphate + ADP (EC 2.7.1; RXN-7182)
   no enzyme is linked to this step in the database
   follows step 1

Genes (2): Seita.1G175900, Seita.3G025600

Identifier: PWY-4541
Synonyms: lipid-dependent phytic acid biosynthesis I (via Ins(1,4,5)P3); lipid-dependent InsP6 biosynthesis I (via Ins(1,4,5)P3)
Pathway class: Cyclitol Degradation; Cyclitols Biosynthesis
Linked pathways: D-myo-inositol 1,3,4,5,6-pentakisphosphate -> lipid-dependent phytate biosynthesis II (via Ins(1,3,4)P3); D-myo-inositol (1,4,5)-trisphosphate -> phospholipases

Summary (from the reference record of this pathway):
General Information: Phytate (phytic acid) is the most abundant myo-inositol phosphate (hexakisphosphate) in plant cells. Phytate serves as a storage form of myo-inositol, phosphate and mineral nutrients for utilization during seed germination and seedling growth. It is deposited within single-membrane storage organelles referred to as protein bodies and is usually present as mixed complexes with minerals (K+, Mg2+, Ca2+, Fe2+, Zn2+) known as phytin [PMID 11590064, 8744268]. Up to 80% of the total seed phosphorus is stored in phytin [PMID 15700415]. Although phytate is found in large quantities in seeds, it is also present in other plant tissues and organs such as pollen, roots, tuber and turions (for review see [PMID 14568069]). The potential of phytate to form very stable complexes with mineral and proteins confers upon this molecule its notorious antinutritional properties. Humans and monogastric animals lack the hydrolytic phytases in their digestive tract. Therefore, the high concentrations of phytate in food grains and its ability to chelate mineral cations compromise mineral absorption. Undigested phytate in animal waste also contributes to eutrophication and environmental phosphorus pollution [PMID 11590064, 11906835]. Currently, little is known of the biosynthesis of phytate. There appears to be several routes of synthesis: a lipid-dependent route which uses Ins(1,4,5)P3 produced from phosphatidylinositol 4,5-biphosphate hydrolysis by phospholipase C (see phospholipases), and a lipid-independent route relying on the phosphorylation of myo-inositol or Ins(3)P. This Pathway in Plants: In this pathway, phytate is obtained from the successive phosphorylation of Ins(1,4,5)P3. This latter compound is released from PtdIns(4,5)P2 (phosphatidylinositol 4,5-biphosphate) by the action of a specific phospholipase C. The following phosphorylation steps are catalyzed by two enzymes: an Ins(1,4,5)P3 3-/5-/6-kinase, which in Arabidopsis thaliana is encoded by two genes, AtIPK2α andAtIPK2β; and an inositol polyphosphate 2-kinase, encoded by the Arabidopsis AtIPK1 gene. All of these proteins can catalyze the conversion of several inositol phosphates.
